MapMan bin: Lipid metabolism > galactolipid and sulfolipid biosynthesis > UDP-sulfoquinovose synthase
Species: Dioscorea dumetorum
Database: MapMan bin assignment (PLAZA 5.0)
Identifier: 5.3.6
Parent bin: Lipid metabolism > galactolipid and sulfolipid biosynthesis

Genes assigned to this bin (3):
- DDU719G0002
- DDU256G0011
- DDU720G0005
